Fatty acid biosynthesis in Mesobacillus zeae

Class: Lipid metabolism. Proteins placed by automatic annotation (unreviewed entries).

Member: beta-ketoacyl-[acyl-carrier-protein] synthase III (EC 2.3.1.180); branched-chain beta-ketoacyl-[acyl-carrier-protein] synthase (EC 2.3.1.300). Genes: fabH (D1970_20345, A0A398B2Q5)
  malonyl-[ACP] + acetyl-CoA + H(+) = 3-oxobutanoyl-[ACP] + CO2 + CoA [RHEA:12080]
  2-methylpropanoyl-CoA + malonyl-[ACP] + H(+) = 4-methyl-3-oxopentanoyl-[ACP] + CO2 + CoA [RHEA:42268]
  butanoyl-CoA + malonyl-[ACP] + H(+) = 3-oxohexanoyl-[ACP] + CO2 + CoA [RHEA:42248]
  hexanoyl-CoA + malonyl-[ACP] + H(+) = 3-oxooctanoyl-[ACP] + CO2 + CoA [RHEA:42256]
  3-methylbutanoyl-CoA + malonyl-[ACP] + H(+) = 5-methyl-3-oxohexanoyl-[ACP] + CO2 + CoA [RHEA:42272]
  propanoyl-CoA + malonyl-[ACP] + H(+) = 3-oxopentanoyl-[ACP] + CO2 + CoA [RHEA:42244]
  (2S)-2-methylbutanoyl-CoA + malonyl-[ACP] + H(+) = (4S)-4-methyl-3-oxohexanoyl-[ACP] + CO2 + CoA [RHEA:42276]
  heptanoyl-CoA + malonyl-[ACP] + H(+) = 3-oxononanoyl-[ACP] + CO2 + CoA [RHEA:42260]
  pentanoyl-CoA + malonyl-[ACP] + H(+) = 3-oxoheptanoyl-[ACP] + CO2 + CoA [RHEA:42252]
Member: 3-oxoacyl-[acyl-carrier-protein] reductase (EC 1.1.1.100). Genes: fabG (D1970_03775, A0A398BEE1)
  a (3R)-hydroxyacyl-[ACP] + NADP(+) = a 3-oxoacyl-[ACP] + NADPH + H(+) [RHEA:17397]
Member: beta-ketoacyl-[acyl-carrier-protein] synthase I (EC 2.3.1.41); beta-ketoacyl-[acyl-carrier-protein] synthase II (EC 2.3.1.179). Genes: fabF (D1970_20340, A0A398AWU3)
  a fatty acyl-[ACP] + malonyl-[ACP] + H(+) = a 3-oxoacyl-[ACP] + holo-[ACP] + CO2 [RHEA:22836]
  (9Z)-hexadecenoyl-[ACP] + malonyl-[ACP] + H(+) = 3-oxo-(11Z)-octadecenoyl-[ACP] + holo-[ACP] + CO2 [RHEA:55040]
Other members. Genes: acpP (D1970_19510, A0A398AYV1), accB (D1970_15030, A0A398B7N2), acpP (D1970_03780, A0A398BCX0)
